# TRIUR3_01477 targets

Organism: Triticum urartu
Source: PlantRegMap
Method: promoter scan with the factor's binding motif, no further support

Genes with the motif in their promoter (364):
TRIUR3_03109, TRIUR3_29640, TRIUR3_29685, TRIUR3_16707, TRIUR3_25736, TRIUR3_13040, TRIUR3_00144, TRIUR3_15941, TRIUR3_20190, TRIUR3_20608, TRIUR3_19081, TRIUR3_17093, TRIUR3_08166, TRIUR3_30511, TRIUR3_03402, TRIUR3_13136, TRIUR3_13723, TRIUR3_26557, TRIUR3_09018, TRIUR3_24536, TRIUR3_21061, TRIUR3_20683, TRIUR3_05724, TRIUR3_22914, TRIUR3_25780,
TRIUR3_27414, TRIUR3_23073, EPlTURG00000001167, TRIUR3_24478, TRIUR3_10595, TRIUR3_03036, TRIUR3_34363, TRIUR3_04851, TRIUR3_00126, TRIUR3_01049, TRIUR3_25206, EPlTURG00000000836, TRIUR3_15520, TRIUR3_24459, TRIUR3_00017, TRIUR3_35313, TRIUR3_26068, TRIUR3_13467, TRIUR3_34561, TRIUR3_19716, TRIUR3_24445, TRIUR3_35388, TRIUR3_33588, TRIUR3_21758, TRIUR3_23446,
TRIUR3_03821, TRIUR3_07246, TRIUR3_18519, TRIUR3_29018, TRIUR3_17020, TRIUR3_10911, TRIUR3_05864, TRIUR3_18559, TRIUR3_11389, TRIUR3_19773, TRIUR3_18889, TRIUR3_18245, TRIUR3_25074, TRIUR3_05400, TRIUR3_16999, TRIUR3_12824, TRIUR3_32269, TRIUR3_19879, TRIUR3_30411, TRIUR3_07005, TRIUR3_27621, TRIUR3_34226, TRIUR3_16928, TRIUR3_11433, TRIUR3_00146,
TRIUR3_03239, TRIUR3_11341, EPlTURG00000002467, TRIUR3_15128, TRIUR3_22228, EPlTURG00000000682, TRIUR3_00018, TRIUR3_09029, TRIUR3_31228, TRIUR3_00021, TRIUR3_30946, TRIUR3_35247, TRIUR3_15772, TRIUR3_08818, EPlTURG00000002491, TRIUR3_07271, TRIUR3_25525, TRIUR3_14070, TRIUR3_16371, TRIUR3_32829, TRIUR3_21728, TRIUR3_09588, TRIUR3_07957, TRIUR3_30306, TRIUR3_01052,
EPlTURG00000000129, TRIUR3_07775, TRIUR3_23387, TRIUR3_11011, TRIUR3_18122, TRIUR3_03842, TRIUR3_07907, TRIUR3_02315, TRIUR3_15002, TRIUR3_14684, TRIUR3_20872, TRIUR3_16861, TRIUR3_01058, TRIUR3_29049, TRIUR3_35115, TRIUR3_16741, TRIUR3_05331, TRIUR3_33776, TRIUR3_02198, TRIUR3_20405, TRIUR3_35250, TRIUR3_26603, TRIUR3_00020, TRIUR3_27588, TRIUR3_26221,
TRIUR3_14004, TRIUR3_27025, TRIUR3_16135, TRIUR3_22248, TRIUR3_08086, TRIUR3_10137, TRIUR3_32534, TRIUR3_27202, TRIUR3_20743, TRIUR3_14406, TRIUR3_21918, TRIUR3_08960, TRIUR3_16439, TRIUR3_09566, TRIUR3_17139, TRIUR3_23933, TRIUR3_02605, TRIUR3_11244, TRIUR3_08029, TRIUR3_18137, TRIUR3_18985, TRIUR3_00505, TRIUR3_10252, TRIUR3_20701, TRIUR3_32812,
TRIUR3_07668, TRIUR3_27576, TRIUR3_03739, TRIUR3_20913, TRIUR3_14003, TRIUR3_02957, TRIUR3_16085, TRIUR3_26240, TRIUR3_27589, TRIUR3_18671, TRIUR3_23758, TRIUR3_12397, TRIUR3_18586, TRIUR3_18971, TRIUR3_09497, TRIUR3_07191, TRIUR3_11375, TRIUR3_15581, TRIUR3_13436, TRIUR3_03425, TRIUR3_10180, TRIUR3_28622, TRIUR3_05712, TRIUR3_12944, TRIUR3_33886,
TRIUR3_31549, TRIUR3_30527, TRIUR3_21171, TRIUR3_29115, TRIUR3_08851, TRIUR3_19638, TRIUR3_32991, TRIUR3_12303, TRIUR3_15008, TRIUR3_18027, TRIUR3_14202, TRIUR3_10773, TRIUR3_09691, TRIUR3_13248, TRIUR3_15200, TRIUR3_34307, TRIUR3_11749, TRIUR3_17560, TRIUR3_23259, TRIUR3_28017, TRIUR3_16323, TRIUR3_20080, TRIUR3_11362, TRIUR3_25426, TRIUR3_27168,
TRIUR3_32559, TRIUR3_13876, TRIUR3_34584, TRIUR3_01531, TRIUR3_08433, TRIUR3_20740, TRIUR3_05557, TRIUR3_27252, TRIUR3_09431, TRIUR3_04204, TRIUR3_18042, TRIUR3_31396, TRIUR3_32387, TRIUR3_23546, TRIUR3_15959, TRIUR3_18055, TRIUR3_27268, TRIUR3_00029, TRIUR3_02904, TRIUR3_01911, TRIUR3_35187, TRIUR3_25026, TRIUR3_21204, TRIUR3_30805, TRIUR3_33086,
TRIUR3_33436, TRIUR3_26998, TRIUR3_19224, TRIUR3_13350, TRIUR3_18247, TRIUR3_14135, TRIUR3_23207, TRIUR3_33157, TRIUR3_00740, TRIUR3_27122, TRIUR3_13079, TRIUR3_26399, TRIUR3_13418, TRIUR3_21980, TRIUR3_29099, TRIUR3_20715, TRIUR3_06302, TRIUR3_07061, TRIUR3_24281, TRIUR3_16516, TRIUR3_30478, TRIUR3_34929, TRIUR3_21929, TRIUR3_35154, TRIUR3_32618,
TRIUR3_00136, TRIUR3_01844, TRIUR3_32390, TRIUR3_01709, TRIUR3_17830, TRIUR3_03324, TRIUR3_11676, TRIUR3_10615, TRIUR3_24388, TRIUR3_24538, TRIUR3_04684, TRIUR3_28378, TRIUR3_13157, TRIUR3_34283, TRIUR3_26926, TRIUR3_02877, TRIUR3_06867, TRIUR3_05184, TRIUR3_01001, TRIUR3_28034, TRIUR3_28872, TRIUR3_13734, TRIUR3_31744, TRIUR3_02634, TRIUR3_09666,
TRIUR3_09867, TRIUR3_15807, TRIUR3_27577, TRIUR3_19344, TRIUR3_27291, TRIUR3_11593, TRIUR3_13434, TRIUR3_01252, TRIUR3_05262, TRIUR3_00028, TRIUR3_07110, TRIUR3_05339, TRIUR3_23761, TRIUR3_01806, TRIUR3_15197, TRIUR3_33603, TRIUR3_06493, TRIUR3_15389, TRIUR3_33485, TRIUR3_20528, TRIUR3_30049, TRIUR3_11105, TRIUR3_15377, TRIUR3_03401, TRIUR3_06873,
TRIUR3_03147, TRIUR3_11818, TRIUR3_11312, TRIUR3_23917, TRIUR3_08576, TRIUR3_13225, TRIUR3_03471, TRIUR3_01480, TRIUR3_30344, TRIUR3_25676, TRIUR3_31646, TRIUR3_03136, TRIUR3_11630, TRIUR3_30249, TRIUR3_21006, TRIUR3_28449, TRIUR3_22481, TRIUR3_29137, TRIUR3_00148, TRIUR3_02258, TRIUR3_18392, TRIUR3_25750, TRIUR3_03787, TRIUR3_17064, TRIUR3_12978,
TRIUR3_06582, TRIUR3_19886, TRIUR3_22691, TRIUR3_10011, TRIUR3_08402, TRIUR3_01711, TRIUR3_28282, TRIUR3_09965, TRIUR3_18098, TRIUR3_27336, TRIUR3_10928, TRIUR3_03761, TRIUR3_11588, TRIUR3_30013, TRIUR3_25815, TRIUR3_28240, TRIUR3_27410, TRIUR3_30639, TRIUR3_32318, TRIUR3_27087, TRIUR3_19087, TRIUR3_00132, TRIUR3_24760, EPlTURG00000002062, TRIUR3_20535,
TRIUR3_20852, TRIUR3_02465, TRIUR3_00137, TRIUR3_06898, TRIUR3_09004, TRIUR3_00030, TRIUR3_27516, TRIUR3_31618, TRIUR3_09947, TRIUR3_00125, TRIUR3_32371, TRIUR3_18296, TRIUR3_02317, TRIUR3_00439
